Organism: Dyella solisilvae. Proteins placed by automatic annotation (unreviewed entries).

Member: glycine hydroxymethyltransferase (EC 2.1.2.1). Genes: glyA (DVT68_05610, A0A370KCG4)
  (6R)-5,10-methylene-5,6,7,8-tetrahydrofolate + glycine + H2O = (6S)-5,6,7,8-tetrahydrofolate + L-serine [RHEA:15481]
Member: methylenetetrahydrofolate reductase (NADH) (EC 1.5.1.54); methylenetetrahydrofolate reductase [NAD(P)H] (EC 1.5.1.20). Genes: metF (DVT68_07730, A0A370K721)
  (6S)-5-methyl-5,6,7,8-tetrahydrofolate + NAD(+) = (6R)-5,10-methylene-5,6,7,8-tetrahydrofolate + NADH + H(+) [RHEA:19821]
Member: methylenetetrahydrofolate dehydrogenase (NADP(+)) (EC 1.5.1.5); methenyltetrahydrofolate cyclohydrolase (EC 3.5.4.9). Genes: folD (DVT68_16670, A0A370K406)
  (6R)-5,10-methylene-5,6,7,8-tetrahydrofolate + NADP(+) = (6R)-5,10-methenyltetrahydrofolate + NADPH [RHEA:22812]
  (6R)-5,10-methenyltetrahydrofolate + H2O = (6R)-10-formyltetrahydrofolate + H(+) [RHEA:23700]

Pathway: tetrahydrofolate interconversion (one-carbon metabolism) in Dyella solisilvae.
